CTP biosynthesis via salvage pathway in Gillisia mitskevichiae

Class: Pyrimidine metabolism. Proteins placed by automatic annotation (unreviewed entries).

Sub-pathway: CTP from cytidine
Step 1 of 3: uridine/cytidine kinase (EC 2.7.1.48). Genes: BC962_1666 (A0A495PUG8)
  uridine + ATP = UMP + ADP + H(+) [RHEA:16825]
  cytidine + ATP = CMP + ADP + H(+) [RHEA:24674]
